MapMan bin: Lipid metabolism > phytosterol biosynthesis > phytosterol C4-demethylation complex > methylsterol monooxygenase component SMO2
Species: Brachypodium distachyon
Database: MapMan bin assignment (PLAZA 5.0)
Identifier: 5.5.2.2
Parent bin: Lipid metabolism > phytosterol biosynthesis > phytosterol C4-demethylation complex

Genes assigned to this bin (1):
- LOC100835573 (methylsterol monooxygenase 2-2)
